Organism: Pelosinus fermentans JBW45, genome GCF_000271665.2 (Negativicutes); 6 of 12 orthologous groups of one pathway present.

- MenF, Isochorismate synthase (COG1169; EC 5.4.4.2): JBW_RS08350 (WP_007952762.1, 411 aa)
  chorismate = isochorismate
- MenH, 2-succinyl-6-hydroxy-2,4-cyclohexadiene-1-carboxylate synthase (COG0596; EC 4.2.99.20): JBW_RS00745 (WP_007961069.1, 271 aa), JBW_RS15045 (WP_007957894.1, 268 aa), JBW_RS15210 (WP_007954528.1, 232 aa), JBW_RS20345 (WP_007953670.1, 276 aa)
  5-enolpyruvoyl-6-hydroxy-2-succinyl-cyclohex-3-ene-1-carboxylate = (1R,6R)-6-hydroxy-2-succinyl-cyclohexa-2,4-diene-1-carboxylate + pyruvate
- MenE/FadK, O-succinylbenzoic acid-CoA ligase (COG0318; EC 6.2.1.26): JBW_RS00205 (WP_007953717.1, 497 aa), JBW_RS03710 (WP_007959197.1, 446 aa), JBW_RS06150 (WP_007957047.1, 502 aa), JBW_RS06505 (WP_007956892.1, 438 aa), JBW_RS08750 (WP_007959406.1, 941 aa), JBW_RS13315 (WP_007955344.1, 546 aa), JBW_RS17850 (WP_007960653.1, 744 aa), JBW_RS20350 (WP_036680337.1, 502 aa), JBW_RS22990 (WP_007954921.1, 707 aa), JBW_RS23070 (WP_007954883.1, 597 aa)
  2-succinylbenzoate + ATP + CoA = 2-succinylbenzoyl-CoA + AMP + diphosphate
- FadM, 1,4-dihydroxy-2-naphthoyl-CoA hydrolase (COG0824; EC 3.1.2.28): JBW_RS07455 (WP_007959590.1, 137 aa), JBW_RS13460 (WP_007955423.1, 129 aa)
  1,4-dihydroxy-2-naphthoyl-CoA + H2O = 1,4-dihydroxy-2-naphthoate + CoA + H(+)
- MenA, 1,4-dihydroxy-2-naphthoate polyprenyltransferase (COG1575; EC 2.5.1.74): JBW_RS15845 (WP_007958212.1, 325 aa)
  an all-trans-polyprenyl diphosphate + 1,4-dihydroxy-2-naphthoate + H(+) = a 2-demethylmenaquinol + CO2 + diphosphate
- MqnA, Chorismate dehydratase (COG1427; EC 4.2.1.151): JBW_RS14810 (WP_007957813.1, 279 aa)
  chorismate = 3-[(1-carboxyvinyl)-oxy]benzoate + H2O
Not found in this genome: MenD (COG1165), MenC (COG1441), MenB (COG0447), Add (COG1816), MtnN (COG0775), MqnD (COG2107)

Pathway or system: Menaquinone biosynthesis.
